A KEGG organism pathway
Organism: Neomonachus schauinslandi (Hawaiian monk seal) (Eukaryotes > Animals > Mammals > Carnivora)
Projected from a reference pathway through KEGG orthologs, so not all of it need apply to this organism.

Interactions and regulation (reference wiring, genes placed by orthology):
* STK11 activates PRKAA2/PRKAA1.
* PRKAA2/PRKAA1 activates the complex of 110588066 [TSC2]/123323688 [TSC2] + TSC1.
* The complex of 110588066 [TSC2]/123323688 [TSC2] + TSC1 inhibits RHEB.
* RHEB activates the complex of RPTOR + MTOR + MLST8.
* The complex of RPTOR + MTOR + MLST8 inhibits EIF4EBP1 by phosphorylation.
* EIF4EBP1 inhibits EIF4E2/EIF4E1B/EIF4E.
* AMP activates PRKAA2/PRKAA1.
* DDIT4 indirectly activates the complex of 110588066 [TSC2]/123323688 [TSC2] + TSC1.
* MTOR activates RPS6KB2/RPS6KB1 by phosphorylation.
* RPS6KB2/RPS6KB1 activates EIF4B and RPS6 group (RPS6, 110571790 [RP-S6e], 110582265 [RP-S6e], 110578445 [RP-S6e]) by phosphorylation.
* EGF group (EGF, TGFA, EREG, AREG, FGF1, FGF2, FGF18, FGF17, FGF6, FGF8, FGF4, FGF7, FGF5, FGF9, FGF3, FGF20, FGF16, FGF10, FGF22, FGF19, FGF21, FGF23, NGF, BDNF, NTF3, NTF4, INS, IGF1, IGF2, PDGFA, PDGFB, PDGFC, PDGFD, CSF1, KITLG, FLT3LG, VEGFA, VEGFB, PGF, VEGFC, VEGFD, HGF, ANGPT1, ANGPT2, ANGPT4, EFNA5, EFNA1, EFNA2, EFNA3, EFNA4, GDNF, ARTN, PSPN, 110593961 [NRTN], 123323821 [NRTN]) activates EGFR group (EGFR, ERBB2, ERBB3, ERBB4, FGFR1, FGFR2, FGFR3, FGFR4, NGFR, NTRK2, INSR, IGF1R, PDGFRA, PDGFRB, CSF1R, KIT, FLT3, FLT1, FLT4, KDR, MET, TEK, EPHA2, RET, 110573455 [NTRK1], 123323631 [NTRK1]).
* EGFR group activates GRB2 and IRS1.
* GRB2 activates SOS2/SOS1.
* SOS2/SOS1 activates HRAS group (HRAS, KRAS, NRAS, 123323805 [HRAS]).
* HRAS group activates RAF1 and PIK3CD group (PIK3CD, PIK3CA, PIK3CB, PIK3R2, PIK3R1, 110575009 [PIK3R1_2_3]).
* RAF1 activates MAP2K1/MAP2K2 by phosphorylation.
* MAP2K1/MAP2K2 activates MAPK3/MAPK1 by phosphorylation.
* PIK3CD group activates Phosphatidylinositol-3,4,5-trisphosphate.
* Phosphatidylinositol-3,4,5-trisphosphate activates PDPK1 and AKT3/AKT2/AKT1.
* PDPK1 activates RPS6KB2/RPS6KB1, PRKCA, PKN1/PKN2/PKN3, SGK1/SGK2/110579077 [SGK3] and AKT3/AKT2/AKT1 by phosphorylation.
* AKT3/AKT2/AKT1 activates NOS3, CREB1 group (CREB1, ATF2, ATF4, CREB3, CREB3L2, CREB3L1, CREB3L3, CREB3L4, CREB5, ATF6B), IKBKG/CHUK/IKBKB and MDM2 by phosphorylation.
* AKT3/AKT2/AKT1 inhibits RAF1, GSK3B, CDKN1A, CDKN1B, FOXO3, BAD, CASP9, the complex of 110588066 [TSC2]/123323688 [TSC2] + TSC1 and NR4A1 by phosphorylation.
* AKT3/AKT2/AKT1 is linked to BRCA1 (relation type not given).
* GSK3B inhibits GYS2/GYS1, MYC and CCND1 by phosphorylation.
* CDKN1B inhibits the complex of CDK2/CDK4/CDK6 + CCND1 group (CCND1, CCND2, CCND3, CCNE1, CCNE2).
* CDKN1A inhibits the complex of CDK2/CDK4/CDK6 + CCND1 group.
* BAD inhibits BCL2L1 and BCL2.
* FOXO3 induces expression of CDKN1B, RBL2, PCK1/PCK2, G6PC2/G6PC3/G6PC1, FASLG and BCL2L11.
* NR4A1 inhibits RXRA and BCL2.
* IKBKG/CHUK/IKBKB indirectly activates NFKB1/RELA.
* NFKB1/RELA induces expression of BCL2L1 and MYB.
* CREB1 group induces expression of BCL2 and MCL1/110577896 [MCL1].
* MDM2 inhibits TP53.
* IRS1 activates PIK3CD group.
* TLR2/TLR4/110588386 [TLR2] activates RAC1/110572663 [RAC1].
* RAC1/110572663 [RAC1] activates PIK3CD group.
* PPP2CA group (PPP2CA, PPP2CB, PPP2R1B, PPP2R1A, PPP2R2A, PPP2R2C, PPP2R2B, PPP2R2D, PPP2R3A, PPP2R3C, PPP2R3B, PPP2R5A, PPP2R5D, PPP2R5E, PPP2R5B, PPP2R5C, 110580711 [PPP2R5]) inhibits AKT3/AKT2/AKT1 by dephosphorylation.
* PRL group (PRL, OSM, IL2, IL6, IL4, IL7, IFNB1, EPO, CSF3, 110570393 [GH], 110591202 [IL3], 123326492 [IFNA], 123326498 [IFNA], 110587126 [IFNA], 110587131 [IFNA]) activates the complex of GHR group (GHR, PRLR, OSMR, IL2RA, IL2RB, IL2RG, IL6R, IL7R, IFNAR1, IFNAR2, EPOR, CSF3R, 110589743 [IL4R], 123323761 [IL4R]) + JAK1/JAK2/JAK3.
* The complex of CD19 + PIK3AP1 activates PIK3CD group.
* SYK activates CD19 by phosphorylation.
* JAK1/JAK2/JAK3 activates PIK3CD group.
* THEM4 inhibits AKT3/AKT2/AKT1.
* VWF group (VWF, THBS1, COMP, THBS4, THBS2, THBS3, LAMC1, LAMB1, LAMA2, LAMA1, FN1, COL1A2, COL1A1, COL2A1, COL4A4, COL4A3, COL4A5, COL4A1, COL4A2, COL4A6, COL6A2, COL6A6, COL6A5, COL6A3, COL6A1, COL9A1, COL9A2, LAMA5, LAMA3, LAMA4, LAMB2, LAMB3, LAMB4, LAMC2, LAMC3, CHAD, RELN, SPP1, VTN, TNC, TNN, TNXB, TNR, IBSP, 110570658 [COL6A]) activates the complex of ITGA2B group (ITGA2B, ITGA1, ITGA2, ITGA3, ITGA4, ITGA5, ITGA6, ITGAV, ITGA7, ITGA8, ITGA9, ITGA10, ITGA11) + ITGB1 group (ITGB1, ITGB3, ITGB4, ITGB5, ITGB6, ITGB7, ITGB8) + PTK2.
* PTK2 activates PIK3CD group.
* The complex of HSP90AB1 group (HSP90AB1, HSP90AA1, HSP90B1, 110578653 [HSP90A]) + CDC37 activates AKT3/AKT2/AKT1.
* CRTC2 activates AKT3/AKT2/AKT1 by phosphorylation.
* PHLPP2/PHLPP1 inhibits AKT3/AKT2/AKT1 by dephosphorylation.
* TCL1A/TCL1B/MTCP1 activates AKT3/AKT2/AKT1.
* YWHAZ group (YWHAZ, YWHAB, YWHAQ, YWHAE, YWHAG, YWHAH, 110585121 [YWHAB_Q_Z], 110583204 [YWHAB_Q_Z]) inhibits FOXO3 and BAD.
* The complex of GNB1 group (GNB1, GNB2, GNB3, GNB4, GNB5, GNG2, GNG3, GNG4, GNG5, GNG7, GNG8, GNG10, GNG11, GNG12, GNGT1, GNGT2, 110590844 [GNG5], 110575312 [GNG5], 110588574 [GNG10], 110582181 [GNG10], 110583870 [GNG11], 110587626 [GNG12], 110588681 [GNG12], 110588033 [GNG13], 123323680 [GNG13]) + F2R group (F2R, CHRM1, CHRM2, LPAR1, LPAR2, LPAR3, LPAR4, LPAR5, LPAR6) activates PIK3CG/PIK3R5/PIK3R6.
* PIK3CG/PIK3R5/PIK3R6 activates Phosphatidylinositol-3,4,5-trisphosphate.

Genes:
* EGF (110575510): pro-epidermal growth factor isoform X1 [K04357]
* TGFA (110588715): protransforming growth factor alpha [K08774]
* EREG (110591375): proepiregulin [K09784]
* AREG (110591506): amphiregulin [K09782]
* FGF1 (110590990): fibroblast growth factor 1 isoform X1 [K18496]
* FGF2 (110573062): LOW QUALITY PROTEIN: fibroblast growth factor 2 [K18497]
* FGF18 (110588038): fibroblast growth factor 18 [K04358]
* FGF17 (110588591): fibroblast growth factor 17 isoform X1 [K04358]
* FGF6 (110581035): fibroblast growth factor 6 [K04358]
* FGF8 (110589506): LOW QUALITY PROTEIN: fibroblast growth factor 8 [K04358]
* FGF4 (110576064): fibroblast growth factor 4 [K04358]
* FGF7 (110583827): fibroblast growth factor 7 isoform X1 [K04358]
* FGF5 (110591486): fibroblast growth factor 5 isoform X1 [K04358]
* FGF9 (110570244): fibroblast growth factor 9 [K04358]
* FGF3 (110576213): fibroblast growth factor 3 [K04358]
* FGF20 (110584236): fibroblast growth factor 20 [K04358]
* FGF16 (110578384): fibroblast growth factor 16 [K04358]
* FGF10 (110586488): fibroblast growth factor 10 [K04358]
* FGF22 (110593959): fibroblast growth factor 22 isoform X2 [K04358]
* FGF19 (110576212): fibroblast growth factor 19 [K22603]
* FGF21 (110572846): LOW QUALITY PROTEIN: fibroblast growth factor 21 [K22429]
* FGF23 (110581002): fibroblast growth factor 23 [K22428]
* NGF (110580497): beta-nerve growth factor [K02582]
* BDNF (110576669): brain-derived neurotrophic factor [K04355]
* NTF3 (110580991): neurotrophin-3 [K04356]
* NTF4 (110572858): neurotrophin-4 [K12457]
* INS (110576080): insulin [K04526]
* IGF1 (110578055): insulin-like growth factor I isoform X1 [K05459]
* IGF2 (110576079): insulin-like growth factor II [K13769]
* PDGFA (110571958): platelet-derived growth factor subunit A isoform X1 [K04359]
* PDGFB (110578163): platelet-derived growth factor subunit B isoform X1 [K17386]
* PDGFC (110588527): platelet-derived growth factor C [K05450]
* PDGFD (110586385): platelet-derived growth factor D isoform X1 [K05450]
* CSF1 (110580319): macrophage colony-stimulating factor 1 isoform X1 [K05453]
* KITLG (110577997): kit ligand [K05461]
* FLT3LG (110572873): fms-related tyrosine kinase 3 ligand isoform X1 [K05454]
* VEGFA (110581991): vascular endothelial growth factor A isoform X1 [K05448]
* VEGFB (110575938): vascular endothelial growth factor B isoform X1 [K16858]
* PGF (110571448): placenta growth factor isoform X2 [K16859]
* VEGFC (110584200): vascular endothelial growth factor C [K05449]
* VEGFD (110572650): vascular endothelial growth factor D [K05449]
* HGF (110580160): hepatocyte growth factor isoform X1 [K05460]
* ANGPT1 (110578785): angiopoietin-1 isoform X1 [K05465]
* ANGPT2 (110584268): angiopoietin-2 isoform X1 [K05466]
* ANGPT4 (110579420): angiopoietin-4 [K05467]
* EFNA5 (110590694): ephrin-A5 isoform X1 [K05462]
* EFNA1 (110573487): ephrin-A1 isoform X1 [K05462]
* EFNA2 (110594092): ephrin-A2 [K05462]
* EFNA3 (110573566): LOW QUALITY PROTEIN: ephrin-A3 [K05462]
* EFNA4 (110573567): ephrin-A4 isoform X1 [K05462]
* GDNF (110586138): glial cell line-derived neurotrophic factor [K05452]
* 110593961: neurturin [K25414]
* 123323821: neurturin [K25414]
* ARTN (110578833): artemin [K25415]
* PSPN (110594058): persephin [K25416]
* EGFR (110592687): epidermal growth factor receptor isoform X1 [K04361; EC 2.7.10.1]
* ERBB2 (110593180): receptor tyrosine-protein kinase erbB-2 isoform X5 [K05083; EC 2.7.10.1]
* ERBB3 (110577757): receptor tyrosine-protein kinase erbB-3 [K05084; EC 2.7.10.1]
* ERBB4 (110592019): receptor tyrosine-protein kinase erbB-4 [K05085; EC 2.7.10.1]
* FGFR1 (110573154): fibroblast growth factor receptor 1 isoform X2 [K04362; EC 2.7.10.1]
* FGFR2 (110592729): fibroblast growth factor receptor 2 isoform X1 [K05093; EC 2.7.10.1]
* FGFR3 (110569786): fibroblast growth factor receptor 3 isoform X1 [K05094; EC 2.7.10.1]
* FGFR4 (110588399): fibroblast growth factor receptor 4 isoform X1 [K05095; EC 2.7.10.1]
* NGFR (110593102): tumor necrosis factor receptor superfamily member 16 [K02583]
* 110573455: high affinity nerve growth factor receptor [K03176; EC 2.7.10.1]
* 123323631: high affinity nerve growth factor receptor [K03176; EC 2.7.10.1]
* NTRK2 (110569991): BDNF/NT-3 growth factors receptor isoform X2 [K04360; EC 2.7.10.1]
* INSR (110593671): insulin receptor isoform X1 [K04527; EC 2.7.10.1]
* IGF1R (110572370): insulin-like growth factor 1 receptor [K05087; EC 2.7.10.1]
* PDGFRA (110590873): platelet-derived growth factor receptor alpha [K04363; EC 2.7.10.1]
* PDGFRB (110586749): platelet-derived growth factor receptor beta isoform X1 [K05089; EC 2.7.10.1]
* CSF1R (110590120): macrophage colony-stimulating factor 1 receptor [K05090; EC 2.7.10.1]
* KIT (110590818): mast/stem cell growth factor receptor Kit isoform X1 [K05091; EC 2.7.10.1]
* FLT3 (110570275): receptor-type tyrosine-protein kinase FLT3 [K05092; EC 2.7.10.1]
* FLT1 (110570210): vascular endothelial growth factor receptor 1 [K05096; EC 2.7.10.1]
* FLT4 (110580280): vascular endothelial growth factor receptor 3 [K05097; EC 2.7.10.1]
* KDR (110590753): vascular endothelial growth factor receptor 2 [K05098; EC 2.7.10.1]
* MET (110588887): hepatocyte growth factor receptor [K05099; EC 2.7.10.1]
* TEK (110572635): angiopoietin-1 receptor [K05121; EC 2.7.10.1]
* EPHA2 (110575141): ephrin type-A receptor 2 [K05103; EC 2.7.10.1]
* RET (110589447): LOW QUALITY PROTEIN: proto-oncogene tyrosine-protein kinase receptor Ret [K05126; EC 2.7.10.1]
* GRB2 (110572604): growth factor receptor-bound protein 2 [K04364]
* SOS2 (110590530): son of sevenless homolog 2 isoform X1 [K03099]
* SOS1 (110587156): son of sevenless homolog 1 isoform X1 [K03099]
* HRAS (110582206): GTPase HRas isoform X1 [K02833]
* 123323805: GTPase HRas-like [K02833]
* KRAS (110580861): GTPase KRas isoform X1 [K07827]
* NRAS (110580342): GTPase NRas [K07828]
* RAF1 (110584928): RAF proto-oncogene serine/threonine-protein kinase isoform X2 [K04366; EC 2.7.11.1]
* MAP2K1 (110584045): dual specificity mitogen-activated protein kinase kinase 1 [K04368; EC 2.7.12.2]
* MAP2K2 (110593734): dual specificity mitogen-activated protein kinase kinase 2 [K04369; EC 2.7.12.2]
* MAPK3 (110589825): mitogen-activated protein kinase 3 [K04371; EC 2.7.11.24]
* MAPK1 (110578336): mitogen-activated protein kinase 1 isoform X1 [K04371; EC 2.7.11.24]
* IRS1 (110574308): insulin receptor substrate 1 [K16172]
* 110588386: LOW QUALITY PROTEIN: toll-like receptor 2 [K10159]
* TLR2 (110588474): toll-like receptor 2 [K10159]
* TLR4 (110581529): toll-like receptor 4 [K10160]
* 110572663: LOW QUALITY PROTEIN: ras-related C3 botulinum toxin substrate 1-like [K04392]
* RAC1 (110571993): ras-related C3 botulinum toxin substrate 1 isoform X1 [K04392]
* SYK (110584304): tyrosine-protein kinase SYK [K05855; EC 2.7.10.2]
* CD19 (110589861): B-lymphocyte antigen CD19 [K06465]
* PIK3AP1 (110589313): phosphoinositide 3-kinase adapter protein 1 isoform X1 [K12230]
* 110570393: somatotropin [K05438]
* PRL (110586744): prolactin isoform X1 [K05439]
* OSM (110592544): oncostatin-M [K05418]
* IL2 (110573034): interleukin-2 [K05429]
* 110591202: interleukin-3-like [K04736]
* IL6 (110580018): interleukin-6 isoform X1 [K05405]
* IL4 (110590985): interleukin-4 [K05430]
* IL7 (110579061): interleukin-7 isoform X1 [K05431]
* 123326492: interferon alpha [K05414]
* 123326498: interferon alpha [K05414]
* 110587126: interferon alpha [K05414]
* 110587131: interferon alpha [K05414]
* IFNB1 (110587130): interferon beta [K05415]
* EPO (110571877): erythropoietin [K05437]
* CSF3 (110593135): LOW QUALITY PROTEIN: granulocyte colony-stimulating factor [K05423]
* GHR (110589921): growth hormone receptor [K05080]
* PRLR (110586008): prolactin receptor isoform X1 [K05081]
* OSMR (110589867): oncostatin-M-specific receptor subunit beta isoform X4 [K05057]
* IL2RA (110586503): interleukin-2 receptor subunit alpha [K05068]
* IL2RB (110578110): interleukin-2 receptor subunit beta [K05069]
* IL2RG (110572174): cytokine receptor common subunit gamma [K05070]
* IL6R (110573377): interleukin-6 receptor subunit alpha [K05055]
* 110589743: interleukin-4 receptor subunit alpha isoform X1 [K05071]
* 123323761: interleukin-4 receptor subunit alpha-like isoform X1 [K05071]
* IL7R (110586033): interleukin-7 receptor subunit alpha isoform X1 [K05072]
* IFNAR1 (110570024): interferon alpha/beta receptor 1 isoform X1 [K05130]
* IFNAR2 (110570027): interferon alpha/beta receptor 2 isoform X1 [K05131]
* EPOR (110593765): erythropoietin receptor [K05079]
* CSF3R (110574902): granulocyte colony-stimulating factor receptor isoform X1 [K05061]
* JAK1 (110571840): tyrosine-protein kinase JAK1 isoform X1 [K11217; EC 2.7.10.2]
* JAK2 (110584421): tyrosine-protein kinase JAK2 isoform X1 [K04447; EC 2.7.10.2]
* JAK3 (110574431): tyrosine-protein kinase JAK3 [K11218; EC 2.7.10.2]
* COL1A2 (110579928): collagen alpha-2(I) chain [K06236]
* COL1A1 (110593078): collagen alpha-1(I) chain [K06236]
* COL2A1 (110593502): collagen alpha-1(II) chain isoform X1 [K19719]
* COL4A4 (110574310): collagen alpha-4(IV) chain [K06237]
* COL4A3 (110574312): collagen alpha-3(IV) chain [K06237]
* COL4A5 (110570517): collagen alpha-5(IV) chain isoform X1 [K06237]
* COL4A1 (110585841): collagen alpha-1(IV) chain [K06237]
* COL4A2 (110585858): collagen alpha-2(IV) chain [K06237]
* COL4A6 (110570444): collagen alpha-6(IV) chain [K06237]
* COL6A2 (110584443): collagen alpha-2(VI) chain [K06238]
* COL6A6 (110570657): collagen alpha-6(VI) chain [K06238]
* 110570658: collagen alpha-4(VI) chain-like [K06238]
* COL6A5 (110570750): collagen alpha-5(VI) chain [K06238]
* COL6A3 (110570948): collagen alpha-3(VI) chain [K06238]
* COL6A1 (110571035): collagen alpha-1(VI) chain [K06238]
* COL9A1 (110582103): collagen alpha-1(IX) chain [K08131]
* COL9A2 (110575423): collagen alpha-2(IX) chain [K08131]
* LAMA2 (110583252): laminin subunit alpha-2 [K05637]
* LAMA1 (110576957): LOW QUALITY PROTEIN: laminin subunit alpha-1 [K05637]
* LAMA5 (110569873): laminin subunit alpha-5 [K06240]
* LAMA3 (110576845): LOW QUALITY PROTEIN: laminin subunit alpha-3 [K06240]
* LAMA4 (110583696): laminin subunit alpha-4 isoform X1 [K06241]
* LAMB1 (110574287): laminin subunit beta-1 [K05636]
* LAMB2 (110577559): laminin subunit beta-2 [K06243]
* LAMB3 (110574097): laminin subunit beta-3 isoform X1 [K06244]
* LAMB4 (110574288): LOW QUALITY PROTEIN: laminin subunit beta-4 [K06245]
* LAMC1 (110574201): laminin subunit gamma-1 [K05635]
* LAMC2 (110574114): laminin subunit gamma-2 isoform X1 [K06246]
* LAMC3 (110581544): laminin subunit gamma-3 [K06247]
* CHAD (110593282): chondroadherin [K06248]
* RELN (110574240): reelin isoform X1 [K06249; EC 3.4.21.-]
* THBS1 (110585587): thrombospondin-1 [K16857]
* COMP (110574410): cartilage oligomeric matrix protein [K04659]
* THBS4 (110589275): thrombospondin-4 isoform X1 [K04659]
* THBS2 (110583019): thrombospondin-2 [K04659]
* THBS3 (110573481): thrombospondin-3 isoform X1 [K04659]
* FN1 (110592312): fibronectin isoform X1 [K05717]
* SPP1 (110591433): osteopontin isoform X2 [K06250]
* VTN (110592960): vitronectin [K06251]
* TNC (110581363): tenascin [K06252]
* TNN (110574213): tenascin-N [K06252]
* TNXB (110586907): tenascin-X [K06252]
* TNR (110573994): tenascin-R isoform X1 [K06252]
* VWF (110580753): von Willebrand factor [K03900]
* IBSP (110591437): integrin binding sialoprotein [K06253]
* ITGA1 (110585214): integrin alpha-1 [K06480]
* ITGA2 (110589982): integrin alpha-2 [K06481]
* ITGA2B (110573267): integrin alpha-IIb isoform X1 [K06476]
* ITGA3 (110592861): integrin alpha-3 [K06482]
* ITGA4 (110592014): integrin alpha-4 [K06483]
* ITGA5 (110577463): integrin alpha-5 [K06484]
* ITGA6 (110592022): integrin alpha-6 isoform X2 [K06485]
* ITGA7 (110577746): integrin alpha-7 isoform X1 [K06583]
* ITGA8 (110586470): integrin alpha-8 isoform X1 [K06584]
* ITGA9 (110569664): integrin alpha-9 [K06585]
* ITGA10 (110578563): integrin alpha-10 isoform X1 [K06586]
* ITGA11 (110583735): integrin alpha-11 [K06587]
* ITGAV (110592349): integrin alpha-V isoform X2 [K06487]
* ITGB1 (110576795): integrin beta-1 isoform X2 [K05719]
* ITGB3 (110570379): integrin beta-3 [K06493]
* ITGB4 (110581886): integrin beta-4 [K06525]
* ITGB5 (110582565): integrin beta-5 isoform X1 [K06588]
* ITGB6 (110591806): integrin beta-6 isoform X1 [K06589]
* ITGB7 (110577390): integrin beta-7 isoform X1 [K06590]
* ITGB8 (110580084): integrin beta-8 [K06591]
* PTK2 (110579255): focal adhesion kinase 1 isoform X6 [K05725; EC 2.7.10.2]
* PIK3CD (110575119): phosphatidylinositol 4,5-bisphosphate 3-kinase catalytic subunit delta isoform isoform X1 [K00922; EC 2.7.1.153]
* PIK3CA (110582352): phosphatidylinositol 4,5-bisphosphate 3-kinase catalytic subunit alpha isoform [K00922; EC 2.7.1.153]
* PIK3CB (110570825): phosphatidylinositol 4,5-bisphosphate 3-kinase catalytic subunit beta isoform [K00922; EC 2.7.1.153]
* PIK3R2 (110574558): phosphatidylinositol 3-kinase regulatory subunit beta isoform X1 [K02649]
* 110575009: phosphoinositide-3-kinase regulatory subunit alpha/beta/delta [K02649]
* PIK3R1 (110591287): phosphatidylinositol 3-kinase regulatory subunit alpha isoform X1 [K02649]
* F2R (110589522): proteinase-activated receptor 1 [K03914]
* CHRM1 (110575918): muscarinic acetylcholine receptor M1 [K04129]
* CHRM2 (110582928): muscarinic acetylcholine receptor M2 [K04130]
* LPAR1 (110581471): lysophosphatidic acid receptor 1 [K04289]
* LPAR2 (110574387): lysophosphatidic acid receptor 2 [K04291]
* LPAR3 (110580413): lysophosphatidic acid receptor 3 [K04294]
* LPAR4 (110579030): lysophosphatidic acid receptor 4 [K04275]
* LPAR5 (110580922): lysophosphatidic acid receptor 5 [K08390]
* LPAR6 (110579771): lysophosphatidic acid receptor 6 [K04273]
* GNB1 (110575102): guanine nucleotide-binding protein G(I)/G(S)/G(T) subunit beta-1 [K04536]
* GNB2 (110571879): guanine nucleotide-binding protein G(I)/G(S)/G(T) subunit beta-2 [K04537]
* GNB3 (110581074): guanine nucleotide-binding protein G(I)/G(S)/G(T) subunit beta-3 [K07825]
* GNB4 (110582429): guanine nucleotide-binding protein subunit beta-4 [K04538]
* GNB5 (110583964): guanine nucleotide-binding protein subunit beta-5 [K04539]
* GNG2 (110590624): guanine nucleotide-binding protein G(I)/G(S)/G(O) subunit gamma-2 [K07826]
* GNG3 (110575905): guanine nucleotide-binding protein G(I)/G(S)/G(O) subunit gamma-3 [K04540]
* GNG4 (110586041): guanine nucleotide-binding protein G(I)/G(S)/G(O) subunit gamma-4 [K04541]
* 110590844: guanine nucleotide-binding protein G(I)/G(S)/G(O) subunit gamma-5-like [K04542]
* GNG5 (110580660): guanine nucleotide-binding protein G(I)/G(S)/G(O) subunit gamma-5 [K04542]
* 110575312: guanine nucleotide-binding protein G(I)/G(S)/G(O) subunit gamma-5-like [K04542]
* GNG7 (110593950): guanine nucleotide-binding protein G(I)/G(S)/G(O) subunit gamma-7 [K04543]
* GNG8 (110572795): guanine nucleotide-binding protein G(I)/G(S)/G(O) subunit gamma-8 [K04544]
* 110588574: guanine nucleotide-binding protein G(I)/G(S)/G(O) subunit gamma-10-like [K04545]
* GNG10 (110581444): guanine nucleotide-binding protein G(I)/G(S)/G(O) subunit gamma-10 [K04545]
* 110582181: guanine nucleotide-binding protein G(I)/G(S)/G(O) subunit gamma-10-like [K04545]
* GNG11 (110580003): guanine nucleotide-binding protein G(I)/G(S)/G(O) subunit gamma-11 [K04546]
* 110583870: guanine nucleotide-binding protein G(I)/G(S)/G(O) subunit gamma-11-like [K04546]
* 110587626: guanine nucleotide-binding protein G(I)\/G(S)\/G(O) subunit gamma-12-like [K04347]
* 110588681: guanine nucleotide-binding protein G(I)\/G(S)\/G(O) subunit gamma-12-like [K04347]
* GNG12 (110571845): guanine nucleotide-binding protein G(I)/G(S)/G(O) subunit gamma-12 [K04347]
* 110588033: guanine nucleotide-binding protein G(I)/G(S)/G(O) subunit gamma-13 [K04547]
* 123323680: guanine nucleotide-binding protein G(I)/G(S)/G(O) subunit gamma-13 [K04547]
* GNGT1 (110579839): guanine nucleotide-binding protein G(T) subunit gamma-T1 [K04548]
* GNGT2 (110592985): guanine nucleotide-binding protein G(I)/G(S)/G(O) subunit gamma-T2 isoform X1 [K04549]
* PIK3CG (110574259): phosphatidylinositol 4,5-bisphosphate 3-kinase catalytic subunit gamma isoform [K21289; EC 2.7.1.153]
* PIK3R5 (110584628): phosphoinositide 3-kinase regulatory subunit 5 isoform X1 [K21290]
* PIK3R6 (110584669): LOW QUALITY PROTEIN: phosphoinositide 3-kinase regulatory subunit 6 [K21290]
* PDPK1 (110587808): 3-phosphoinositide-dependent protein kinase 1 [K06276; EC 2.7.11.1]
* STK11 (110593994): serine/threonine-protein kinase STK11 isoform X1 [K07298; EC 2.7.11.1]
* PRKAA2 (110575074): 5'-AMP-activated protein kinase catalytic subunit alpha-2 [K07198; EC 2.7.11.31]
* PRKAA1 (110586258): 5'-AMP-activated protein kinase catalytic subunit alpha-1 isoform X1 [K07198; EC 2.7.11.31]
* DDIT4 (110589233): DNA damage-inducible transcript 4 protein [K08270]
* TSC1 (110581464): hamartin isoform X1 [K07206]
* 110588066: tuberin [K07207]
* 123323688: tuberin-like [K07207]
* RHEB (110582977): GTP-binding protein Rheb [K07208]
* MLST8 (110587851): target of rapamycin complex subunit LST8 isoform X1 [K08266]
* MTOR (110575132): serine/threonine-protein kinase mTOR isoform X1 [K07203; EC 2.7.11.1]
* RPTOR (110572566): regulatory-associated protein of mTOR isoform X1 [K07204]
* EIF4EBP1 (110573083): eukaryotic translation initiation factor 4E-binding protein 1 [K07205]
* EIF4E2 (110580681): eukaryotic translation initiation factor 4E type 2 isoform X1 [K03259]
* EIF4E1B (110585545): eukaryotic translation initiation factor 4E type 1B [K03259]
* EIF4E (110572118): eukaryotic translation initiation factor 4E [K03259]
* RPS6KB2 (110576039): ribosomal protein S6 kinase beta-2 isoform X2 [K04688; EC 2.7.11.1]
* RPS6KB1 (110592787): ribosomal protein S6 kinase beta-1 isoform X1 [K04688; EC 2.7.11.1]
* EIF4B (110577385): eukaryotic translation initiation factor 4B isoform X1 [K03258]
* 110571790: 40S ribosomal protein S6-like [K02991]
* 110582265: LOW QUALITY PROTEIN: 40S ribosomal protein S6-like [K02991]
* 110578445: LOW QUALITY PROTEIN: 40S ribosomal protein S6-like [K02991]
* RPS6 (110573840): 40S ribosomal protein S6 [K02991]
* PRKCA (110570410): protein kinase C alpha type [K02677; EC 2.7.11.13]
* PKN1 (110593674): serine/threonine-protein kinase N1 isoform X1 [K06071; EC 2.7.11.13]
* PKN2 (110580296): serine/threonine-protein kinase N2 [K23691; EC 2.7.11.13]
* PKN3 (110581884): serine/threonine-protein kinase N3 isoform X1 [K23692; EC 2.7.11.13]
* SGK1 (110583655): serine/threonine-protein kinase Sgk1 isoform X2 [K13302; EC 2.7.11.1]
* SGK2 (110579369): serine/threonine-protein kinase Sgk2 [K13303; EC 2.7.11.1]
* 110579077: serine/threonine-protein kinase Sgk3 isoform X1 [K13304; EC 2.7.11.1]
* AKT3 (110574156): RAC-gamma serine/threonine-protein kinase [K04456; EC 2.7.11.1]
* AKT2 (110590250): RAC-beta serine/threonine-protein kinase [K04456; EC 2.7.11.1]
* AKT1 (110571694): RAC-alpha serine/threonine-protein kinase [K04456; EC 2.7.11.1]
* MAGI1 (110584791): membrane-associated guanylate kinase, WW and PDZ domain-containing protein 1 isoform X1 [K05631]
* MAGI2 (110579864): membrane-associated guanylate kinase, WW and PDZ domain-containing protein 2 [K05629]
* THEM4 (110578501): acyl-coenzyme A thioesterase THEM4 isoform X1 [K16339; EC 3.1.2.2]
* PPP2CA (110591313): serine/threonine-protein phosphatase 2A catalytic subunit alpha isoform isoform X1 [K04382; EC 3.1.3.16]
* PPP2CB (110584068): serine/threonine-protein phosphatase 2A catalytic subunit beta isoform [K04382; EC 3.1.3.16]
* PPP2R1B (110586118): serine/threonine-protein phosphatase 2A 65 kDa regulatory subunit A beta isoform isoform X3 [K03456]
* PPP2R1A (110572998): serine/threonine-protein phosphatase 2A 65 kDa regulatory subunit A alpha isoform isoform X1 [K03456]
* PPP2R2A (110588530): serine/threonine-protein phosphatase 2A 55 kDa regulatory subunit B alpha isoform isoform X2 [K04354]
* PPP2R2C (110569697): protein phosphatase 2, regulatory subunit B, gamma [K04354]
* PPP2R2B (110591291): serine/threonine-protein phosphatase 2A 55 kDa regulatory subunit B beta isoform isoform X2 [K04354]
* PPP2R2D (110592690): serine/threonine-protein phosphatase 2A 55 kDa regulatory subunit B delta isoform [K04354]
* PPP2R3A (110570835): serine/threonine-protein phosphatase 2A regulatory subunit B'' subunit alpha isoform X1 [K11583]
* PPP2R3C (110585176): serine/threonine-protein phosphatase 2A regulatory subunit B'' subunit gamma isoform X2 [K11583]
* PPP2R3B (110579038): serine/threonine-protein phosphatase 2A regulatory subunit B'' subunit beta [K11583]
* PPP2R5A (110574100): serine/threonine-protein phosphatase 2A 56 kDa regulatory subunit alpha isoform [K11584]
* 110580711: LOW QUALITY PROTEIN: serine/threonine-protein phosphatase 2A 56 kDa regulatory subunit delta isoform [K11584]
* PPP2R5D (110582173): serine/threonine-protein phosphatase 2A 56 kDa regulatory subunit delta isoform isoform X1 [K11584]
* PPP2R5E (110590730): serine/threonine-protein phosphatase 2A 56 kDa regulatory subunit epsilon isoform [K11584]
* PPP2R5B (110575958): serine/threonine-protein phosphatase 2A 56 kDa regulatory subunit beta isoform isoform X1 [K11584]
* PPP2R5C (110571677): serine/threonine-protein phosphatase 2A 56 kDa regulatory subunit gamma isoform isoform X2 [K11584]
* 110578653: LOW QUALITY PROTEIN: heat shock protein HSP 90-beta-like [K04079]
* HSP90AB1 (110581943): heat shock protein HSP 90-beta isoform X1 [K04079]
* HSP90AA1 (110571680): heat shock protein HSP 90-alpha isoform X2 [K04079]
* HSP90B1 (110577902): LOW QUALITY PROTEIN: endoplasmin [K09487]
* CDC37 (110593685): hsp90 co-chaperone Cdc37 [K09554]
* CRTC2 (110573504): LOW QUALITY PROTEIN: CREB-regulated transcription coactivator 2 [K16333]
* PHLPP2 (110592201): PH domain leucine-rich repeat-containing protein phosphatase 2 isoform X1 [K16340; EC 3.1.3.16]
* PHLPP1 (110577010): PH domain leucine-rich repeat-containing protein phosphatase 1 [K16340; EC 3.1.3.16]
* TCL1A (110571757): T-cell leukemia/lymphoma protein 1A [K10167]
* TCL1B (110571756): T-cell leukemia/lymphoma protein 1B [K16836]
* MTCP1 (110574079): protein p13 MTCP-1 [K16837]
* NOS3 (110582947): nitric oxide synthase, endothelial isoform X1 [K13242; EC 1.14.13.39]
* BRCA1 (110573207): breast cancer type 1 susceptibility protein isoform X1 [K10605; EC 2.3.2.27]
* GSK3B (110582720): glycogen synthase kinase-3 beta isoform X1 [K03083; EC 2.7.11.26]
* GYS2 (110580940): glycogen [starch] synthase, liver isoform X1 [K00693; EC 2.4.1.11]
* GYS1 (110572856): glycogen [starch] synthase, muscle isoform X1 [K00693; EC 2.4.1.11]
* PCK1 (110569843): phosphoenolpyruvate carboxykinase, cytosolic [GTP] isoform X1 [K01596; EC 4.1.1.32]
* PCK2 (110585155): phosphoenolpyruvate carboxykinase [GTP], mitochondrial isoform X2 [K01596; EC 4.1.1.32]
* G6PC2 (110592291): glucose-6-phosphatase 2 [K01084; EC 3.1.3.9]
* G6PC3 (110573191): glucose-6-phosphatase 3 isoform X1 [K01084; EC 3.1.3.9]
* G6PC1 (110573213): glucose-6-phosphatase catalytic subunit 1 isoform X1 [K01084; EC 3.1.3.9]
* MYC (110578930): myc proto-oncogene protein [K04377]
* CCND1 (110576391): G1/S-specific cyclin-D1 [K04503]
* CDKN1A (110575681): cyclin-dependent kinase inhibitor 1 isoform X2 [K06625]
* CDKN1B (110580846): cyclin-dependent kinase inhibitor 1B [K06624]
* CDK2 (110577806): cyclin-dependent kinase 2 isoform X2 [K02206; EC 2.7.11.22]
* CDK4 (110577858): cyclin-dependent kinase 4 [K02089; EC 2.7.11.22]
* CDK6 (110579972): cyclin-dependent kinase 6 [K02091; EC 2.7.11.22]
* CCND2 (110580853): G1/S-specific cyclin-D2 [K10151]
* CCND3 (110582036): G1/S-specific cyclin-D3 isoform X1 [K10152]
* CCNE1 (110590303): G1/S-specific cyclin-E1 isoform X1 [K06626]
* CCNE2 (110579138): LOW QUALITY PROTEIN: G1/S-specific cyclin-E2 [K06626]
* FOXO3 (110583686): forkhead box protein O3 [K09408]
* RBL2 (110594280): retinoblastoma-like protein 2 isoform X1 [K16332]
* FASLG (110574012): tumor necrosis factor ligand superfamily member 6 isoform X1 [K04389]
* BCL2L11 (110587324): bcl-2-like protein 11 isoform X1 [K16341]
* 110585121: 14-3-3 protein beta/alpha-like [K16197]
* 110583204: 14-3-3 protein zeta/delta-like [K16197]
* YWHAZ (110579154): 14-3-3 protein zeta/delta [K16197]
* YWHAB (110579297): 14-3-3 protein beta/alpha [K16197]
* YWHAQ (110587533): 14-3-3 protein theta [K16197]
* YWHAE (110592805): 14-3-3 protein epsilon [K06630]
* YWHAG (110589853): 14-3-3 protein gamma [K16198]
* YWHAH (110592574): 14-3-3 protein eta [K16198]
* BAD (110575945): bcl2-associated agonist of cell death isoform X1 [K02158]
* BCL2L1 (110579449): bcl-2-like protein 1 isoform X1 [K04570]
* BCL2 (110577152): apoptosis regulator Bcl-2 isoform X1 [K02161]
* CASP9 (110574689): caspase-9 isoform X2 [K04399; EC 3.4.22.62]
* CREB1 (110592296): cyclic AMP-responsive element-binding protein 1 isoform X2 [K05870]
* ATF2 (110592390): cyclic AMP-dependent transcription factor ATF-2 isoform X1 [K04450]
* ATF4 (110578169): cyclic AMP-dependent transcription factor ATF-4 [K04374]
* CREB3 (110581463): cyclic AMP-responsive element-binding protein 3 isoform X2 [K09048]
* CREB3L2 (110582887): cyclic AMP-responsive element-binding protein 3-like protein 2 [K09048]
* CREB3L1 (110575757): cyclic AMP-responsive element-binding protein 3-like protein 1 [K09048]
* CREB3L3 (110593955): cyclic AMP-responsive element-binding protein 3-like protein 3 [K09048]
* CREB3L4 (110573501): cyclic AMP-responsive element-binding protein 3-like protein 4 [K09048]
* CREB5 (110580150): cyclic AMP-responsive element-binding protein 5 [K09047]
* ATF6B (110586851): LOW QUALITY PROTEIN: cyclic AMP-dependent transcription factor ATF-6 beta [K09049]
* 110577896: LOW QUALITY PROTEIN: induced myeloid leukemia cell differentiation protein Mcl-1 homolog [K02539]
* MCL1 (110578602): induced myeloid leukemia cell differentiation protein Mcl-1 isoform X1 [K02539]
* RXRA (110581628): retinoic acid receptor RXR-alpha [K08524]
* NR4A1 (110593540): nuclear receptor subfamily 4 group A member 1 [K04465]
* IKBKG (110574194): NF-kappa-B essential modulator [K07210]
* CHUK (110589216): inhibitor of nuclear factor kappa-B kinase subunit alpha [K04467; EC 2.7.11.10]
* IKBKB (110573165): inhibitor of nuclear factor kappa-B kinase subunit beta [K07209; EC 2.7.11.10]
* RELA (110575986): transcription factor p65 [K04735]
* NFKB1 (110572155): nuclear factor NF-kappa-B p105 subunit isoform X1 [K02580]
* MYB (110583260): transcriptional activator Myb isoform X1 [K09420]
* MDM2 (110570608): E3 ubiquitin-protein ligase Mdm2 [K06643; EC 2.3.2.27]
* TP53 (110584444): cellular tumor antigen p53 [K04451]

Compounds on the reference map, across all species:
AMP; Nitric oxide; 1-Phosphatidyl-D-myo-inositol 4,5-bisphosphate; Phosphatidylinositol-3,4,5-trisphosphate

Name of this pathway: PI3K-Akt signaling pathway - Neomonachus schauinslandi (Hawaiian monk seal)
KEGG pathway nsu04151
Class: Environmental Information Processing > Signal transduction

The phosphatidylinositol 3' -kinase(PI3K)-Akt signaling pathway is activated by many types of cellular stimuli or toxic insults and regulates fundamental cellular functions such as transcription, translation, proliferation, growth, and survival. The binding of growth factors to their receptor tyrosine kinase (RTK) or G protein-coupled receptors (GPCR) stimulates class Ia and Ib PI3K isoforms, respectively. PI3K catalyzes the production of phosphatidylinositol-3,4,5-triphosphate (PIP3) at the cell membrane. PIP3 in turn serves as a second messenger that helps to activate Akt. Once active, Akt can control key cellular processes by phosphorylating substrates involved in apoptosis, protein synthesis, metabolism, and cell cycle.

Related pathways:
* Glycolysis / Gluconeogenesis; MAPK signaling pathway; ErbB signaling pathway; Chemokine signaling pathway; NF-kappa B signaling pathway; FoxO signaling pathway; Cell cycle; p53 signaling pathway; mTOR signaling pathway; Apoptosis; VEGF signaling pathway; Focal adhesion; Toll-like receptor signaling pathway; JAK-STAT signaling pathway; B cell receptor signaling pathway; Insulin signaling pathway
